pentose phosphate pathway (non-oxidative branch)

Organism: Brassica rapa ssp. Pekinensis
Source: ChinesecabbageCyc enzyme list, placed on PMN pathways by enzyme name (computationally predicted pathway/genome database)

Reactions in order:
1. D-ribulose 5-phosphate <=> D-xylulose 5-phosphate (EC 5.1.3.1; RIBULP3EPIM-RXN)
   enzyme: ribulose-phosphate 3-epimerase, encoded by BRAA09G013510.3.5C, BRAA03G044800.3.5C, BRAA10G029600.3.5C, BRAA02G045030.3.5C
2. D-ribulose 5-phosphate <=> D-ribose 5-phosphate (EC 5.3.1.6; RIB5PISOM-RXN)
   enzyme: ribose-5-phosphate isomerase, encoded by BRAA05G041440.3.5C, BRAA05G041500.3.5C, BRAA06G042100.3.5C, BRAA06G044450.3.5C, BRAA01G044150.3.5C, BRAA02G020920.3.5C, BRAA02G035780.3.5C
3. D-ribose 5-phosphate + D-xylulose 5-phosphate <=> D-sedoheptulose 7-phosphate + D-glyceraldehyde 3-phosphate (EC 2.2.1.1; 1TRANSKETO-RXN)
   enzyme: transketolase, encoded by BRAA04G001780.3.5C, BRAA09G052340.3.5C, BRAA05G005000.3.5C, BRAA07G025190.3.5C, BRAA07G025200.3.5C
   follows step 1
4. D-sedoheptulose 7-phosphate + D-glyceraldehyde 3-phosphate <=> β-D-fructofuranose 6-phosphate + D-erythrose 4-phosphate (EC 2.2.1.2; TRANSALDOL-RXN)
   enzyme: transaldolase, encoded by BRAA04G001780.3.5C, BRAA10G025470.3.5C, BRAA09G052340.3.5C, BRAA05G005000.3.5C, BRAA06G009490.3.5C, BRAA02G004960.3.5C, BRAA03G005810.3.5C
5. D-erythrose 4-phosphate + D-xylulose 5-phosphate <=> β-D-fructofuranose 6-phosphate + D-glyceraldehyde 3-phosphate (EC 2.2.1.1; 2TRANSKETO-RXN)
   enzyme: transketolase, encoded by BRAA04G001780.3.5C, BRAA09G052340.3.5C, BRAA05G005000.3.5C, BRAA07G025190.3.5C, BRAA07G025200.3.5C

Genes (20): BRAA09G013510.3.5C, BRAA03G044800.3.5C, BRAA10G029600.3.5C, BRAA02G045030.3.5C, BRAA05G041440.3.5C, BRAA05G041500.3.5C, BRAA06G042100.3.5C, BRAA06G044450.3.5C, BRAA01G044150.3.5C, BRAA02G020920.3.5C, BRAA02G035780.3.5C, BRAA04G001780.3.5C, BRAA09G052340.3.5C, BRAA05G005000.3.5C, BRAA07G025190.3.5C, BRAA07G025200.3.5C, BRAA10G025470.3.5C, BRAA06G009490.3.5C, BRAA02G004960.3.5C, BRAA03G005810.3.5C

Identifier: NONOXIPENT-PWY
Pathway class: Pentose Phosphate Pathways
Part of: pentose phosphate pathway
Linked pathways: D-ribulose 5-phosphate -> pentose phosphate pathway (oxidative branch) I
Evidence in the reference record: experimental

Summary (from the reference record of this pathway):
General Information: The pentose phosphate pathway is an alternative way of oxidizing glucose. This oxidation is coupled with NADPH synthesis. The pathway has two primary reaction sequences: the pentose phosphate pathway (oxidative branch) I and the pentose phosphate pathway (non-oxidative branch). In the former, β-D-glucose 6-phosphate is oxidized to D-ribulose 5-phosphate; this step is the source of reducing equivalents for biosynthesis reactions in the shape of NADPH. The subsequent non-oxidative portion (the branch represented here) represents a series of transaldolase and transketolase reactions, in which D-ribulose 5-phosphate is converted into β-D-fructofuranose 6-phosphate and D-glyceraldehyde 3-phosphate. As a result this pathway is a source of reducing power and is also important for the conversion of hexoses to pentoses. This pathway is usually understood to be cytosolic. However, it was shown in spinach that the complete set of pentose phosphate pathway enzymes could be found in the chloroplasts of leaf cells, whereas only enzymes covering the first two steps of the pathway could be found in the cytosol [PMID 12228497]. Additional information on the pathway and its enzymatic regulation can be found in.
